KBase model GCF_000015105.1: Nitrogen metabolism
Organism: Candidatus Ruthia magnifica str. Cm (Calyptogena magnifica)
3 reactions and 3 genes.
The model file names no subsystems; reactions are grouped by the subsystem or pathway that their identifiers have in BiGG, VMH, KEGG or MetaCyc, so a group may be only a fragment of its pathway.

1. ammonium-hydroxide:NADP+ oxidoreductase (rxn00568_c0), EC 1.6.6.-, 1.7.1.15, 1.7.1.4
   3 NADH + 5 H+ + Nitrite → 2 H2O + 3 NAD + NH3  (cytosol)
   Genes: RMAG_RS03440 and RMAG_RS03425

2. carbonate hydro-lyase (carbon-dioxide-forming) (rxn00102_c0), EC 4.2.1.1
   H+ + H2CO3 ⇌ H2O + CO2  (cytosol)
   Genes: RMAG_RS04900

3. Nitrite reductase (NAD(P)H) (rxn00569_c0), EC 1.7.1.4
   3 NADPH + 5 H+ + Nitrite → 2 H2O + 3 NADP + NH3  (cytosol)
   Genes: RMAG_RS03440

Genes: RMAG_RS03440, RMAG_RS03425, RMAG_RS04900